MapMan bin: External stimuli response > multi-stress
Species: Arabidopsis thaliana
Database: MapMan bin assignment (PLAZA 5.0)
Identifier: 26.12
Parent bin: External stimuli response
Child terms with annotated genes: External stimuli response > multi-stress > regulatory protein (TSPO) (1)

External stimuli response > multi-stress > regulatory protein (TSPO) (1):
- TSPO (TSPO(outer membrane tryptophan-rich sensory protein)-like protein)
